Protein modification > S-nitrosylation
Brassica oleracea, MapMan bin assignment (PLAZA 5.0)

Identifier: 18.7
Parent bin: Protein modification
Child terms with annotated genes: Protein modification > S-nitrosylation > S-nitrosoglutathione reductase (GSNOR) (2); Protein modification > S-nitrosylation > protein-S-nitrosothiol reductase (TRX5) (5)

Protein modification > S-nitrosylation > S-nitrosoglutathione reductase (GSNOR) (2):
BolC9t55521H, BolC7t43178H

Protein modification > S-nitrosylation > protein-S-nitrosothiol reductase (TRX5) (5):
BolC8t50251H BolC9t55454H BolC7t45127H BolC5t30524H BolC6t35255H
